Organism: Streptomyces cadmiisoli. Proteins placed by automatic annotation (unreviewed entries).

Sub-pathway: sulfite from sulfate
Step 2 of 3: adenylyl-sulfate kinase (EC 2.7.1.25). Genes: cysC (DN051_10410, A0A2Z4IW32)
  adenosine 5'-phosphosulfate + ATP = 3'-phosphoadenylyl sulfate + ADP + H(+) [RHEA:24152]

Pathway: hydrogen sulfide biosynthesis (sulfur metabolism) in Streptomyces cadmiisoli.
